# Naphthalene degradation - Delftia acidovorans
KEGG pathway dac00626
Organism: Delftia acidovorans (Prokaryotes > Bacteria > Betaproteobacteria > Delftia)
The steps and any description are KEGG's general ones. This genome's genes are matched to them by orthology.
Class: Metabolism > Xenobiotics biodegradation and metabolism

Reactions
- 1-Hydroxymethylnaphthalene => 1-Naphthaldehyde. 1-Hydroxymethylnaphthalene + NAD+ <=> 1-Naphthaldehyde + NADH + H+ (R06917, EC 1.1.1.1). Catalysed by S-(hydroxymethyl)glutathione dehydrogenase / alcohol dehydrogenase: Daci_2414; alcohol dehydrogenase, propanol-preferring: Daci_2868.
- (2-Naphthyl)methanol => 2-Naphthaldehyde. (2-Naphthyl)methanol + NAD+ <=> 2-Naphthaldehyde + NADH + H+ (R06927, EC 1.1.1.1). Catalysed by S-(hydroxymethyl)glutathione dehydrogenase / alcohol dehydrogenase: Daci_2414; alcohol dehydrogenase, propanol-preferring: Daci_2868.
